AGORA2 Raoultella planticola ATCC 33531: Butanoate metabolism
Organism: Raoultella planticola ATCC 33531
12 reactions and 14 genes.

reaction | equation | compartment | EC | gene rule | PMID
ACACCTr: Acetyl-CoA:acetoacetyl-CoA transferase, reversible | Acetoacetyl-CoA + Acetate <-> Acetoacetate + Acetyl-CoA | cytosol | 2.8.3.8 | g.242501.CDS.2273 and unknown gene | -
BDH: (R)-3-Hydroxybutanoate:NAD+ oxidoreductase | (R)-3-hydroxybutyrate + Nicotinamide adenine dinucleotide <-> Acetoacetate + proton + Nicotinamide adenine dinucleotide - reduced | cytosol | 1.1.1.30 | g.242501.CDS.3770 | -
ACTNDH: acetoin dehydrogenase complex | (R)-Acetoin + Coenzyme A + Nicotinamide adenine dinucleotide <-> Acetaldehyde + Acetyl-CoA + proton + Nicotinamide adenine dinucleotide - reduced | cytosol | 2.3.1.190 | - | -
BUTCTr: Acetyl-CoA:butyrate-CoA transferase, reversible | Acetate + Butanoyl-CoA <-> Acetyl-CoA + Butyrate | cytosol | 2.8.3.8 | unknown gene and g.242501.CDS.2273 | -
ACLDC: acetolactate decarboxylase | (S)-2-Acetolactate + proton -> (R)-Acetoin + Carbon dioxide | cytosol | 4.1.1.5 | g.242501.CDS.3507 | -
BTDD_RR: R R butanediol dehydrogenase | R R 2 3 Butanediol + Nicotinamide adenine dinucleotide <-> (R)-Acetoin + proton + Nicotinamide adenine dinucleotide - reduced | cytosol | 1.1.1.4 | g.242501.CDS.3276 | -
ACOAD1: acyl-CoA dehydrogenase (butanoyl-CoA) | crotonoyl-CoA(4-) + proton + Nicotinamide adenine dinucleotide - reduced <-> Butanoyl-CoA + Nicotinamide adenine dinucleotide | cytosol | 1.3.8.1 | g.242501.CDS.5057 or g.242501.CDS.3499 or g.242501.CDS.2784 | -
MALDDH: malate decarboxylating oxidoreductase (decarboxylating) | D-Malate + Nicotinamide adenine dinucleotide -> Carbon dioxide + Nicotinamide adenine dinucleotide - reduced + Pyruvate | cytosol | 1.1.1.83 | g.242501.CDS.4468 and g.242501.CDS.4468 | -
PHPB2i: acetoacetyl-CoA reductase reversible | Acetoacetyl-CoA + proton + Nicotinamide adenine dinucleotide phosphate - reduced -> (S)-3-hydroxybutanoyl-CoA(4-) + Nicotinamide adenine dinucleotide phosphate | cytosol | - | g.242501.CDS.3030 or g.242501.CDS.3030 | -
3HBCOAE: (S)-3-Hydroxybutanoyl-coa[c] 3-epimerase | (S)-3-hydroxybutanoyl-CoA(4-) <-> (R)-3-hydroxybutanoyl-CoA(4-) | cytosol | 5.1.2.3 | (g.242501.CDS.2887 or g.242501.CDS.116) or (g.242501.CDS.116 or g.242501.CDS.2887) | -
SBTDOX: (S,S)-Butane-2,3-diol:NAD+ oxidoreductase | (S,S)-2,3-Butanediol + Nicotinamide adenine dinucleotide <-> (S)-Acetoin + proton + Nicotinamide adenine dinucleotide - reduced | cytosol | 1.1.1.76 | g.242501.CDS.1152 | -
SSALxr: succinate-semialdehyde dehydrogenase (NAD), reversible | Water + Nicotinamide adenine dinucleotide + Succinic semialdehyde <-> 2 proton + Nicotinamide adenine dinucleotide - reduced + Succinate | cytosol | 1.2.1.16, 1.2.1.24 | g.242501.CDS.3490 or g.242501.CDS.247 | -